Organism: Aquilegia oxysepala
Source: MapMan bin assignment (PLAZA 5.0)

Receptor protein (1):
Aqoxy6G02642

Transducer (1):
Aqoxy1G02044

Modulator (4):
Aqoxy4G02667, Aqoxy7G02882, Aqoxy2G00878, Aqoxy7G03186

Transducer (1):
Aqoxy7G01823

MapMan bin: Phytohormone action > strigolactone > perception and signal transduction
Identifier: 11.9.2
Parent bin: Phytohormone action > strigolactone
Child terms with annotated genes: Phytohormone action > strigolactone > perception and signal transduction > receptor protein (D14) (1); Phytohormone action > strigolactone > perception and signal transduction > signal transducer (MAX2) (1); Phytohormone action > strigolactone > perception and signal transduction > signal modulator (SMXL) (4); Phytohormone action > strigolactone > perception and signal transduction > signal transducer (DLK2) (1)
